tRNA modification in Candidatus Hydrogenosomobacter endosymbioticus

Genome GCF_021654655.1 (Alphaproteobacteria); 21 of 67 orthologous groups present.

- DusA, tRNA-dihydrouridine synthase (COG0042; EC 1.3.1.91): HYD_RS02960 (WP_236864783.1, 323 aa)
  (1) 5,6-dihydrouridine(20) in tRNA + NADP(+) = uridine(20) in tRNA + NADPH + H(+). (2) 5,6-dihydrouridine(20) in tRNA + NAD(+) = uridine(20) in tRNA + NADH + H(+)
- MiaA, tRNA A37 N6-isopentenylltransferase MiaA (COG0324; EC 2.5.1.75): HYD_RS00495 (WP_236865236.1, 312 aa)
  adenosine(37) in tRNA + dimethylallyl diphosphate = N(6)-dimethylallyladenosine(37) in tRNA + diphosphate
- MiaB, tRNA A37 methylthiotransferase MiaB (COG0621; EC 2.8.4.3): HYD_RS00050 (WP_236865089.1, 418 aa), HYD_RS00845 (WP_272876445.1, 455 aa)
  N(6)-dimethylallyladenosine(37) in tRNA + (sulfur carrier)-SH + AH2 + 2 S-adenosyl-L-methionine = 2-methylsulfanyl-N(6)-dimethylallyladenosine(37) in tRNA + (sulfur carrier)-H + 5'-deoxyadenosine + L-methionine + A + S-adenosyl-L-homocysteine + 2 H(+)
- TsaC, tRNA A37 threonylcarbamoyladenosine synthetase subunit TsaC/SUA5/YrdC (COG0009; EC 2.7.7.87): HYD_RS02455 (WP_236864601.1, 217 aa)
  L-threonine + hydrogencarbonate + ATP = L-threonylcarbamoyladenylate + diphosphate + H2O
- TsaD, tRNA A37 threonylcarbamoyltransferase TsaD (COG0533; EC 2.3.1.234): HYD_RS03505 (WP_236864962.1, 346 aa)
  L-threonylcarbamoyladenylate + adenosine(37) in tRNA = N(6)-L-threonylcarbamoyladenosine(37) in tRNA + AMP + H(+)
- TsaE, tRNA A37 threonylcarbamoyladenosine biosynthesis protein TsaE (COG0802): HYD_RS01510 (WP_236865634.1, 145 aa)
- TrmB, tRNA G46 N7-methylase TrmB (COG0220; EC 2.1.1.33): HYD_RS02485 (WP_236864613.1, 282 aa)
  guanosine(46) in tRNA + S-adenosyl-L-methionine = N(7)-methylguanosine(46) in tRNA + S-adenosyl-L-homocysteine
- TrmD, tRNA G37 N-methylase TrmD (COG0336; EC 2.1.1.228): HYD_RS01985 (WP_236864435.1, 244 aa)
  guanosine(37) in tRNA + S-adenosyl-L-methionine = N(1)-methylguanosine(37) in tRNA + S-adenosyl-L-homocysteine + H(+)
- MnmA, tRNA U34 2-thiouridine synthase MnmA/TrmU, contains the PP-loop ATPase domain (COG0482; EC 2.8.1.13): HYD_RS01360 (WP_236865589.1, 352 aa)
  S-sulfanyl-L-cysteinyl-[protein] + uridine(34) in tRNA + AH2 + ATP = 2-thiouridine(34) in tRNA + L-cysteinyl-[protein] + A + AMP + diphosphate + H(+)
- PcnB, tRNA nucleotidyltransferase/poly(A) polymerase (COG0617; EC 2.7.7.72): HYD_RS03345 (WP_236864911.1, 397 aa)
  a tRNA precursor + 2 CTP + ATP = a tRNA with a 3' CCA end + 3 diphosphate
- SpoU, tRNA G18 (ribose-2'-O)-methylase SpoU (COG0566; EC 2.1.1.34): HYD_RS00145 (WP_236865117.1, 261 aa)
  guanosine(18) in tRNA + S-adenosyl-L-methionine = 2'-O-methylguanosine(18) in tRNA + S-adenosyl-L-homocysteine + H(+)
- TadA, tRNA(Arg) A34 adenosine deaminase TadA (COG0590; EC 3.5.4.33): HYD_RS01460 (WP_236865622.1, 149 aa)
  adenosine(34) in tRNA + H2O + H(+) = inosine(34) in tRNA + NH4(+)
- RluF, tRNA(Tyr)-35 pseudouridylate synthase RluF (COG1187): HYD_RS02105 (WP_236864486.1, 239 aa)
- Tgt, Queuine/archaeosine tRNA-ribosyltransferase (COG0343; EC 2.4.2.29): HYD_RS01470 (WP_236865624.1, 401 aa)
  7-aminomethyl-7-carbaguanine + guanosine(34) in tRNA = 7-aminomethyl-7-carbaguanosine(34) in tRNA + guanine
- TilS, tRNA(Ile)-lysidine synthase TilS/MesJ or tRNA-C32 2-thiocytidine synthase TtcA (COG0037; EC 6.3.4.19;EC 2.8.1.-): HYD_RS02370 (WP_236864562.1, 426 aa)
  cytidine(34) in tRNA(Ile2) + L-lysine + ATP = lysidine(34) in tRNA(Ile2) + AMP + diphosphate + H(+)
- Trm7, tRNA-C32/G34 (ribose-2'-O)-methylase Trm7 (COG0293; EC 2.1.1.205): HYD_RS00765 (WP_236865341.1, 230 aa)
  cytidine(32)/guanosine(34) in tRNA + 2 S-adenosyl-L-methionine = 2'-O-methylcytidine(32)/2'-O-methylguanosine(34) in tRNA + 2 S-adenosyl-L-homocysteine + 2 H(+)
- CmoM, tRNA-U34 5-carboxymethoxyuridine methylase CmoM (COG2227; EC:2.1.1.-): HYD_RS01675 (WP_236865706.1, 244 aa), HYD_RS02255 (WP_236864534.1, 245 aa)
- TapT, tRNA-U47 aminocarboxypropyltransferase TapT (COG1187; EC:2.5.1.25): HYD_RS02105 (WP_236864486.1, 239 aa)
  a uridine in tRNA + S-adenosyl-L-methionine = a 3-[(3S)-3-amino-3-carboxypropyl]uridine in tRNA + S-methyl-5'-thioadenosine + H(+)
- TrmL, tRNA(Leu) C34 or U34 (ribose-2'-O)-methylase TrmL, contains SPOUT domain (COG0219; EC 2.1.1.207): HYD_RS00570 (WP_236865262.1, 154 aa)
  (1) cytidine(34) in tRNA + S-adenosyl-L-methionine = 2'-O-methylcytidine(34) in tRNA + S-adenosyl-L-homocysteine + H(+). (2) 5-carboxymethylaminomethyluridine(34) in tRNA(Leu) + S-adenosyl-L-methionine = 5-carboxymethylaminomethyl-2'-O-methyluridine(34) in tRNA(Leu) + S-adenosyl-L-homocysteine + H(+)
- TruA, tRNA-U38,U39,U40 pseudouridine synthase TruA (COG0101; EC 5.4.99.12): HYD_RS02565 (WP_236864645.1, 251 aa)
  uridine(38/39/40) in tRNA = pseudouridine(38/39/40) in tRNA
- TruB, tRNA-U55 pseudouridine synthase TruB (COG0130; EC 5.4.99.25): HYD_RS02035 (WP_236864451.1, 294 aa)
  uridine(55) in tRNA = pseudouridine(55) in tRNA
Not found in this genome: MiaE (COG4445), TsaB (COG1214), TcdA (COG1179), Bud32 (COG3642), Pcc1 (COG2892), Trm11 (COG1041), MnmC (COG4121), MnmE (COG0486), MnmG (COG0445), QueA (COG0809), QueC (COG0603), QueD (COG0720), QueE (COG0602), QueFC (COG0780), QueG (COG1600), CCA1 (COG1746), Cgi121 (COG1617), Gcd14 (COG2519), Pus10 (COG1258), SEN2 (COG1676), SelU (COG2603), Tan1 (COG1818), Thg1 (COG4021), TiaS (COG1571), TmcA (COG1444), TmcAL (COG1323), Trl1 (COG5324), Trm4 (COG0144), Trm5 (COG2520), TrmA (COG2265), TrmFO (COG1206), TrmJ (COG0565), Dcm (COG0270), CmoB (COG0500), TrmK (COG2384), TrmN6 (COG4123), TrmO (COG1720), TrmR (COG4122), TrmY (COG1901), Trm1 (COG1867), Trm10 (COG2419), Trm14 (COG0116), TruD (COG0585), Tyw1 (COG0731), Tyw3 (COG1590),  (COG2117)
